A KEGG organism pathway
Organism: Halarcobacter anaerophilus (Prokaryotes > Bacteria > Campylobacterota > Halarcobacter)
Genes are placed on KEGG's reference pathway by orthology. The organism may not use every step.

[Reactions]
* L-Methionine => S-Adenosyl-L-methionine. Orthophosphate + Diphosphate + S-Adenosyl-L-methionine <=> ATP + L-Methionine + H2O (R00177, EC 2.5.1.6). Catalysed by S-adenosylmethionine synthetase: metK (AANAER_0622).
* 3-Dehydroshikimate => 3,5-Dehydroshikimate. 3-Dehydroshikimate + NADP+ <=> 3,5-Dehydroshikimate + NADPH + H+ (R12885, EC 1.1.1.25). Catalysed by shikimate dehydrogenase: aroE (AANAER_1676).

The pathway described above: Biosynthesis of various plant secondary metabolites - Halarcobacter anaerophilus
KEGG pathway aana00999
Class: Metabolism > Biosynthesis of other secondary metabolites
